# Efferocytosis - Mustela putorius furo (domestic ferret)
KEGG pathway mpuf04148
Organism: Mustela putorius furo (domestic ferret) (Eukaryotes > Animals > Mammals > Carnivora)
Projected from a reference pathway through KEGG orthologs, so not all of it need apply to this organism.
Class: Cellular Processes > Transport and catabolism

Interactions and regulation (reference wiring, genes placed by orthology):
  Key: -> activation, -| inhibition, => induced expression, =| repressed expression, --- binding, -+- dissociation, ..> indirect effect, -/- lost interaction, ... state change.
  CASP3 -> XKR9 group (XKR9, XKR6, XKR4, XKR7)
  CASP3 -| ATP8A1 group (ATP8A1, ATP8A2, ATP11A, ATP11C, ATP11B, 101678481 [DRS2])
  XKR9 group --- BSG
  XKR9 group ... Phosphatidylserine
  Phosphatidylserine --- MFGE8; GAS6; PROS1; ADGRB1/106004944 [ADGRB1]; TIMD4/HAVCR1/HAVCR2; AGER; STAB1/STAB2
  MFGE8 --- ITGAV/101690880 [ITGAV]
  ITGAV/101690880 [ITGAV] --- ITGB3/ITGB5
  ITGB3/ITGB5 --- PTK2
  PTK2 phosphorylates BCAR1
  BCAR1 --- CRKL/CRK
  CRKL/CRK -> DOCK1 (binding/association)
  DOCK1 -> RAC1
  RAC1 -> ABCA1
  GAS6 --- MERTK; AXL; TYRO3
  MERTK -> MAPK1/MAPK3 (indirect effect)
  MAPK1/MAPK3 => PTGS2; ATP2A3/ATP2A1/ATP2A2 (indirect effect)
  PTGS2 -> Prostaglandin E2 (indirect effect)
  Prostaglandin E2 -> PTGER2/PTGER4
  PTGER2/PTGER4 -> CREB1 (indirect effect)
  CREB1 => TGFB1
  ATP2A3/ATP2A1/ATP2A2 -| CAMK2D group (CAMK2D, CAMK2G, CAMK2A, CAMK2B) (indirect effect)
  CAMK2D group phosphorylates MAPK14 group (MAPK14, MAPK13, MAPK12, MAPK11)
  MAPK14 group phosphorylates MAPKAPK2
  MAPKAPK2 ... ALOX5 (phosphorylation)
  AXL --- ELMO1
  ELMO1 --- DOCK1
  TYRO3 --- ELMO1
  PROS1 --- MERTK; TYRO3
  ADGRB1/106004944 [ADGRB1] --- ELMO1
  TIMD4/HAVCR1/HAVCR2 -> RAC1
  AGER --- RAC1
  STAB1/STAB2 --- GULP1
  GULP1 -> RAC1
  ATP8A1 group --- CDC50B/CDC50A/101686923 [TMEM30]
  ATP8A1 group ... Phosphatidylserine
  ATP --- P2RY2/P2RY6/P2RY12
  UTP --- P2RY2/P2RY6/P2RY12
  Sphingosine 1-phosphate --- S1PR1
  S1PR1 -> NFATC2 group (NFATC2, NFATC1, NFATC3, NFATC4)
  NFATC2 group => HIF1A/ARNT
  HIF1A/ARNT => EPO
  EPO --- EPOR
  EPOR -> JAK2
  JAK2 phosphorylates MAPK1/MAPK3
  MAPK1/MAPK3 -> CEBPB
  CEBPB => PPARG
  PPARG --- RXRA
  PPARG => MERTK; GAS6; MFGE8; CD36
  CX3CL1 --- CX3CR1
  CX3CR1 => MERTK (indirect effect)
  THBS1 --- CD36
  CD36 -> MAP2K1/MAP2K2 (indirect effect)
  MAP2K1/MAP2K2 phosphorylates MAPK1/MAPK3
  ANO6 group (ANO6, ANO3, ANO4, ANO5, ANO7, ANO9) ... Phosphatidylserine
  CALR --- LRP1; C1QA
  C1QA --- LRP1; SCARF1
  LRP1 --- GULP1
  SCARF1 --- GULP1
  CD47 --- SIRPA group (SIRPA, 101669892 [SIRPA_B1_G], 101676822 [SIRPA_B1_G], 101679249 [SIRPA_B1_G], 101694369 [SIRPA_B1_G])
  SIRPA group -> PTPN6; PTPN11/101688002 [PTPN11]; SIGLEC10; PECAM1
  SIGLEC10 -> PTPN6; PTPN11/101688002 [PTPN11]
  PECAM1 -> PTPN6
  CD24 --- SIGLEC10
  PECAM1 --- PECAM1
  ADAM17/ADAM10/ADAM9 -| MERTK
  MEGF10/MEGF11 --- C1QA; GULP1
  RAB5A/RAB5B/RAB5C --- TGFBRAP1 group (TGFBRAP1, VPS8, VPS11, VPS16, VPS18, VPS33A)
  S-Adenosyl-L-methionine -> DNMT3A
  DNMT3A -| DUSP5 group (DUSP5, DUSP7, DUSP4, DUSP16, DUSP8, DUSP2) (indirect effect)
  DUSP5 group -| MAPK1/MAPK3
  NAD+ -> SIRT1
  SIRT1 -> PBX1
  PBX1 => IL10
  SLC66A1 ... L-Arginine
  VPS11 group (VPS11, VPS16, VPS18, VPS33A, VPS39, VPS41) --- RAB7A/RAB7B
  LIPA -> NR1H3/NR1H2; PPARD/PPARG
  NR1H3/NR1H2 => 101685913 [ALOX15]; ABCA1; TGFB1
  PLA2G15 -> PPARD/PPARG

Genes:
  101685913: arachidonate 15-lipoxygenase isoform X1 [K00460; EC 1.13.11.33]
  ALOX5 (101684572): arachidonate 5-lipoxygenase isoform X1 [K00461; EC 1.13.11.34]
  LIPA (101677401): lysosomal acid lipase\/cholesteryl ester hydrolase isoform X2 [K01052; EC 3.1.1.13]
  ARG2 (101671958): arginase-2, mitochondrial isoform X1 [K01476; EC 3.5.3.1]
  ARG1 (101692090): arginase-1 [K01476; EC 3.5.3.1]
  101675049: LOW QUALITY PROTEIN: antizyme inhibitor 2-like [K01581; EC 4.1.1.17]
  ODC1 (101685058): ornithine decarboxylase [K01581; EC 4.1.1.17]
  CASP3 (101690858): caspase-3 [K02187; EC 3.4.22.56]
  PANX1 (101678244): pannexin-1 [K03443]
  PROS1 (101686438): protein S [K03908]
  C1QA (101685329): complement C1q subcomponent subunit A [K03986]
  CX3CR1 (101675529): CX3C chemokine receptor 1 [K04192]
  PTGER2 (101688109): prostaglandin E2 receptor EP2 subtype [K04259]
  PTGER4 (101670371): prostaglandin E2 receptor EP4 subtype isoform X1 [K04261]
  P2RY2 (101680016): P2Y purinoceptor 2 [K04269]
  P2RY6 (101679127): P2Y purinoceptor 6 [K04272]
  S1PR1 (101681508): sphingosine 1-phosphate receptor 1 [K04288]
  P2RY12 (101684526): P2Y purinoceptor 12 [K04298]
  MAP2K1 (101680975): dual specificity mitogen-activated protein kinase kinase 1 isoform X1 [K04368; EC 2.7.12.2]
  MAP2K2 (101678743): dual specificity mitogen-activated protein kinase kinase 2 [K04369; EC 2.7.12.2]
  MAPK1 (101671073): mitogen-activated protein kinase 1 [K04371; EC 2.7.11.24]
  MAPK3 (101679748): mitogen-activated protein kinase 3 [K04371; EC 2.7.11.24]
  RAC1 (101693834): ras-related C3 botulinum toxin substrate 1 isoform X1 [K04392]
  CASP7 (101683818): caspase-7 [K04397; EC 3.4.22.60]
  CRKL (101678913): crk-like protein [K04438]
  CRK (101683736): adapter molecule crk isoform X1 [K04438]
  MAPK14 (101684009): mitogen-activated protein kinase 14 isoform X1 [K04441; EC 2.7.11.24]
  MAPK13 (101684873): mitogen-activated protein kinase 13 isoform X1 [K04441; EC 2.7.11.24]
  MAPK12 (101686271): mitogen-activated protein kinase 12 [K04441; EC 2.7.11.24]
  MAPK11 (101692143): mitogen-activated protein kinase 11 isoform X1 [K04441; EC 2.7.11.24]
  MAPKAPK2 (101672433): MAP kinase-activated protein kinase 2 [K04443; EC 2.7.11.1]
  NFATC1 (101673044): nuclear factor of activated T-cells, cytoplasmic 1 isoform X1 [K04446]
  JAK2 (101671881): tyrosine-protein kinase JAK2 [K04447; EC 2.7.10.2]
  DUSP5 (101677333): dual specificity protein phosphatase 5 [K04459; EC 3.1.3.16, 3.1.3.48]
  DUSP7 (101678164): dual specificity protein phosphatase 7 [K04459; EC 3.1.3.16, 3.1.3.48]
  DUSP4 (101688771): dual specificity protein phosphatase 4 [K04459; EC 3.1.3.16, 3.1.3.48]
  DUSP16 (101690456): dual specificity protein phosphatase 16 isoform X1 [K04459; EC 3.1.3.16, 3.1.3.48]
  DUSP8 (101691242): dual specificity protein phosphatase 8 [K04459; EC 3.1.3.16, 3.1.3.48]
  DUSP2 (101694005): dual specificity protein phosphatase 2 [K04459; EC 3.1.3.16, 3.1.3.48]
  PPARD (101676472): peroxisome proliferator-activated receptor delta [K04504]
  CAMK2D (101670702): calcium/calmodulin-dependent protein kinase type II subunit delta isoform X1 [K04515; EC 2.7.11.17]
  CAMK2G (101681123): calcium/calmodulin-dependent protein kinase type II subunit gamma isoform X1 [K04515; EC 2.7.11.17]
  CAMK2A (101682911): calcium/calmodulin-dependent protein kinase type II subunit alpha isoform X1 [K04515; EC 2.7.11.17]
  CAMK2B (101684734): calcium/calmodulin-dependent protein kinase type II subunit beta isoform X2 [K04515; EC 2.7.11.17]
  LRP1 (101676484): low-density lipoprotein receptor-related protein 1 (alpha-2-macroglobulin receptor) [K04550]
  ADGRB1 (101675361): brain-specific angiogenesis inhibitor 1 [K04596]
  106004944: adhesion G protein-coupled receptor B1 [K04596]
  SPHK2 (101672769): sphingosine kinase 2 isoform X1 [K04718; EC 2.7.1.91]
  SPHK1 (101688732): sphingosine kinase 1 isoform X1 [K04718; EC 2.7.1.91]
  EPOR (101691851): erythropoietin receptor [K05079]
  AXL (101672419): tyrosine-protein kinase receptor UFO isoform X1 [K05115; EC 2.7.10.1]
  TYRO3 (101689890): tyrosine-protein kinase receptor TYRO3 isoform X1 [K05116; EC 2.7.10.1]
  MERTK (101671311): tyrosine-protein kinase Mer [K05117; EC 2.7.10.1]
  EPO (101679299): LOW QUALITY PROTEIN: erythropoietin [K05437]
  IL10 (101672145): interleukin-10 [K05443]
  GAS6 (101689369): growth arrest-specific 6 [K05464]
  CX3CL1 (101687656): C-X3-C motif chemokine 1 [K05508]
  ABCA1 (101679430): ATP-binding cassette sub-family A member 1 isoform X2 [K05641]
  PTPN6 (101677714): tyrosine-protein phosphatase non-receptor type 6 isoform X1 [K05697; EC 3.1.3.48]
  PTK2 (101681759): focal adhesion kinase 1 isoform X1 [K05725; EC 2.7.10.2]
  BCAR1 (101691130): breast cancer anti-estrogen resistance protein 1 isoform X1 [K05726]
  ATP2A3 (101674156): sarcoplasmic/endoplasmic reticulum calcium ATPase 3 isoform X1 [K05853; EC 7.2.2.10]
  ATP2A1 (101688541): sarcoplasmic/endoplasmic reticulum calcium ATPase 1 isoform X1 [K05853; EC 7.2.2.10]
  ATP2A2 (101690442): sarcoplasmic/endoplasmic reticulum calcium ATPase 2 [K05853; EC 7.2.2.10]
  CREB1 (101677618): cyclic AMP-responsive element-binding protein 1 isoform X1 [K05870]
  ADAM17 (101678822): disintegrin and metalloproteinase domain-containing protein 17 isoform X1 [K06059; EC 3.4.24.86]
  PLA2G15 (101676858): group XV phospholipase A2 isoform X1 [K06129; EC 3.1.1.5]
  CD36 (101675546): platelet glycoprotein 4 [K06259]
  CD47 (101681023): leukocyte surface antigen CD47 isoform X2 [K06266]
  CD24 (101678148): CD24 antigen [K06469]
  PECAM1 (101688056): platelet/endothelial cell adhesion molecule [K06471]
  ITGAV (101681626): integrin alpha-V [K06487]
  101690880: LOW QUALITY PROTEIN: integrin alpha-V-like [K06487]
  ITGB3 (101683751): integrin beta-3 [K06493]
  BSG (101690737): basigin [K06535]
  101669892: signal-regulatory protein beta-1 isoform 3-like [K06551]
  101676822: uncharacterized protein LOC101676822 [K06551]
  SIRPA (101677644): tyrosine-protein phosphatase non-receptor type substrate 1 [K06551]
  101679249: signal-regulatory protein beta-1 isoform 3 [K06551]
  101694369: signal-regulatory protein beta-1 isoform 3-like isoform X1 [K06551]
  ITGB5 (101671893): integrin beta-5 [K06588]
  ADAM10 (101673179): disintegrin and metalloproteinase domain-containing protein 10 [K06704; EC 3.4.24.81]
  SIGLEC10 (101678525): sialic acid binding Ig-like lectin 10 [K06749]
  ADAM9 (101693217): disintegrin and metalloproteinase domain-containing protein 9 [K06834; EC 3.4.24.-]
  PTPN11 (101678858): tyrosine-protein phosphatase non-receptor type 11 isoform X1 [K07293; EC 3.1.3.48]
  101688002: tyrosine-protein phosphatase non-receptor type 11 isoform X1 [K07293; EC 3.1.3.48]
  SLC2A1 (101680003): solute carrier family 2, facilitated glucose transporter member 1 isoform X2 [K07299]
  RAB14 (101680459): Ras-related protein Rab-14 [K07881]
  RAB5A (101684536): ras-related protein Rab-5A [K07887]
  RAB5B (101674990): Ras-related protein Rab-5B [K07888]
  RAB5C (101694461): Ras-related protein Rab-5C [K07889]
  RAB7A (101686213): ras-related protein Rab-7a [K07897; EC 3.6.5.2]
  RAB7B (101686468): ras-related protein Rab-7b isoform X1 [K07898]
  RAB17 (101679928): Ras-related protein Rab-17 [K07909]
  CALR (101676085): calreticulin [K08057]
  101693524: monocarboxylate transporter 1 isoform X1 [K08179]
  SLC16A1 (101694577): monocarboxylate transporter 1 [K08179]
  HIF1A (101692645): hypoxia-inducible factor 1-alpha [K08268]
  GPR132 (101674602): G protein-coupled receptor 132 [K08426]
  RXRA (101685997): retinoic acid receptor RXR-alpha isoform X1 [K08524]
  PPARG (101688974): peroxisome proliferator-activated receptor gamma isoform X1 [K08530]
  NR1H2 (101677251): oxysterols receptor LXR-beta isoform X2 [K08535]
  NR1H3 (101692562): oxysterols receptor LXR-alpha isoform X1 [K08536]
  CPT1A (101686110): carnitine O-palmitoyltransferase 1, liver isoform isoform X1 [K08765; EC 2.3.1.21]
  ARNT (101677663): aryl hydrocarbon receptor nuclear translocator isoform X1 [K09097]
  PBX1 (101692430): pre-B-cell leukemia transcription factor 1 isoform X1 [K09355]
  CEBPB (101679238): CCAAT/enhancer-binding protein beta [K10048]
  CH25H (101677681): cholesterol 25-hydroxylase [K10223; EC 1.14.99.38]
  SIRT1 (101685196): NAD-dependent protein deacetylase sirtuin-1 [K11411; EC 2.3.1.286]
  PTGS2 (101688096): prostaglandin G/H synthase 2 [K11987; EC 1.14.99.1]
  ELMO1 (101688987): engulfment and cell motility protein 1 [K12366]
  SGK1 (101678505): serine/threonine-protein kinase Sgk1 isoform X1 [K13302; EC 2.7.11.1]
  TGFB1 (101670127): transforming growth factor beta-1 isoform X1 [K13375]
  DOCK1 (101681503): dedicator of cytokinesis protein 1 [K13708]
  ATP8A1 (101677141): phospholipid-transporting ATPase IA isoform X1 [K14802; EC 7.6.2.1]
  101678481: phospholipid-transporting ATPase IB-like isoform X1 [K14802; EC 7.6.2.1]
  ATP8A2 (101688667): phospholipid-transporting ATPase IB isoform X2 [K14802; EC 7.6.2.1]
  PLA2G6 (101687081): 85\/88 kDa calcium-independent phospholipase A2 isoform X1 [K16343; EC 3.1.1.4]
  THBS1 (101694197): thrombospondin-1 [K16857]
  MFGE8 (101690303): lactadherin [K17253]
  NFATC2 (101672676): nuclear factor of activated T-cells, cytoplasmic 2 isoform X1 [K17332]
  NFATC3 (101676370): nuclear factor of activated T-cells, cytoplasmic 3 isoform X1 [K17333]
  NFATC4 (101674042): nuclear factor of activated T-cells, cytoplasmic 4 isoform X2 [K17334]
  DNMT3A (101673911): DNA (cytosine-5)-methyltransferase 3A isoform X1 [K17398; EC 2.1.1.37]
  STAB2 (101683122): stabilin-2 [K19013]
  STAB1 (101681183): stabilin-1 [K19020]
  ANO5 (101675900): anoctamin-5 [K19480]
  ANO3 (101682203): anoctamin-3 [K19498]
  ANO4 (101673235): anoctamin-4 [K19499]
  ANO6 (101675261): anoctamin-6 [K19500]
  ANO7 (101680322): anoctamin-7 [K19501]
  ANO9 (101678476): anoctamin-9 [K19503]
  CPT1B (101683852): carnitine O-palmitoyltransferase 1, muscle isoform [K19523; EC 2.3.1.21]
  CPT1C (101689666): carnitine O-palmitoyltransferase 1, brain isoform isoform X1 [K19524; EC 2.3.1.21]
  AGER (101682399): advanced glycosylation end product-specific receptor isoform X1 [K19722]
  TGFBRAP1 (101689066): vacuolar protein sorting-associated protein 3 [K20177]
  VPS8 (101685344): vacuolar protein sorting-associated protein 8 [K20178]
  VPS11 (101691114): vacuolar protein sorting-associated protein 11 homolog [K20179]
  VPS16 (101673154): vacuolar protein sorting-associated protein 16 homolog isoform X2 [K20180]
  VPS18 (101683056): vacuolar protein sorting-associated protein 18 homolog [K20181]
  VPS33A (101679066): vacuolar protein sorting-associated protein 33A [K20182]
  VPS39 (101673367): vam6/Vps39-like protein [K20183]
  VPS41 (101676051): vacuolar protein sorting-associated protein 41 homolog isoform X3 [K20184]
  HAVCR1 (101683584): hepatitis A virus cellular receptor 1 [K20413]
  HAVCR2 (101683292): hepatitis A virus cellular receptor 2 [K20414]
  GULP1 (101670974): PTB domain-containing engulfment adapter protein 1 [K23285]
  SLC66A1 (101682518): lysosomal amino acid transporter 1 homolog isoform X1 [K23678]
  MEGF10 (101682040): multiple epidermal growth factor-like domains protein 10/11 [K24068]
  MEGF11 (101682606): multiple epidermal growth factor-like domains protein 10/11 [K24068]
  SCARF1 (101680333): scavenger receptor class F member 1 [K24318]
  XKR6 (101677827): XK-related protein 4/6/7 [K26811]
  XKR4 (101682348): XK-related protein 4/6/7 [K26811]
  XKR7 (101685155): XK-related protein 4/6/7 [K26811]
  XKR9 (101674353): XK-related protein 9 [K26814]
  ATP11A (101671002): probable phospholipid-transporting ATPase IH isoform X2 [K26934; EC 7.6.2.1]
  ATP11C (101675295): phospholipid-transporting ATPase IG isoform X1 [K26934; EC 7.6.2.1]
  ATP11B (101688145): probable phospholipid-transporting ATPase IF isoform X1 [K26934; EC 7.6.2.1]
  101686923: cell cycle control protein 50 [K26935]
  CDC50B (101692083): cell cycle control protein 50 [K26935]
  CDC50A (101693929): cell cycle control protein 50 [K26935]
  TIMD4 (101686391): T-cell immunoglobulin and mucin domain-containing protein 4 [K26936]
